Pathway: Glycerolipid metabolism - Francisella tularensis subsp. novicida U112
KEGG pathway ftx00561
Organism: Francisella tularensis subsp. novicida U112 (Prokaryotes > Bacteria > other Gammaproteobacteria > Francisella)
Genes are placed on KEGG's reference pathway by orthology. The organism may not use every step.
Class: Metabolism > Lipid metabolism

Reactions:
- 1-Acyl-sn-glycerol 3-phosphate => Phosphatidate. Phosphatidate + CoA <=> 1-Acyl-sn-glycerol 3-phosphate + Acyl-CoA (R02241, EC 2.3.1.51). Catalysed by 1-acyl-sn-glycerol-3-phosphate acyltransferase: AW25_236, AW25_237.
- Glycerol => sn-Glycerol 3-phosphate. ATP + Glycerol <=> ADP + sn-Glycerol 3-phosphate (R00847, EC 2.7.1.30). Catalysed by glycerol kinase: glpK (AW25_412).
- Acyl phosphate + sn-Glycerol 3-phosphate => 1-Acyl-sn-glycerol 3-phosphate. Acyl phosphate + sn-Glycerol 3-phosphate <=> 1-Acyl-sn-glycerol 3-phosphate + Orthophosphate (R12241, EC 2.3.1.275). Catalysed by acyl phosphate:glycerol-3-phosphate acyltransferase: plsY (AW25_903).
- D-Glycerate => 2-Phospho-D-glycerate. D-Glycerate + ATP <=> 2-Phospho-D-glycerate + ADP (R08572, EC 2.7.1.165). Catalysed by glycerate 2-kinase: AW25_1352.
- Acyl-[acyl-carrier protein] => Acyl phosphate. Acyl-[acyl-carrier protein] + Orthophosphate <=> Acyl phosphate + Acyl-carrier protein (R12240, EC 2.3.1.274). Catalysed by phosphate acyltransferase: plsX (AW25_667).
